MapMan bin: Amino acid metabolism > shikimate group amino acid biosynthesis > tryptophan
Species: Cucumis sativus
Database: MapMan bin assignment (MapMan store resource 536)
Identifier: 4.5.3
Parent bin: Amino acid metabolism > shikimate group amino acid biosynthesis
Child terms with annotated genes: Amino acid metabolism > shikimate group amino acid biosynthesis > tryptophan > anthranilate synthase heterodimer (3); Amino acid metabolism > shikimate group amino acid biosynthesis > tryptophan > anthranilate phosphoribosyltransferase (1); Amino acid metabolism > shikimate group amino acid biosynthesis > tryptophan > phosphoribosyanthranilate isomerase (1); Amino acid metabolism > shikimate group amino acid biosynthesis > tryptophan > indole-3-glycerol phosphate synthase (1); Amino acid metabolism > shikimate group amino acid biosynthesis > tryptophan > tryptophan synthase heterodimer (3)

Amino acid metabolism > shikimate group amino acid biosynthesis > tryptophan > anthranilate synthase heterodimer (3):
- csav3_5g015330
- csav3_4g031290
- csav3_6g001800

Amino acid metabolism > shikimate group amino acid biosynthesis > tryptophan > anthranilate phosphoribosyltransferase (1):
csav3_1g008610

Amino acid metabolism > shikimate group amino acid biosynthesis > tryptophan > phosphoribosyanthranilate isomerase (1):
csav3_5g010220

Amino acid metabolism > shikimate group amino acid biosynthesis > tryptophan > indole-3-glycerol phosphate synthase (1):
- csav3_7g002440

Amino acid metabolism > shikimate group amino acid biosynthesis > tryptophan > tryptophan synthase heterodimer (3):
- csav3_1g044710
- csav3_2g013730
- csav3_3g043270
